Target: Hamp2
Organism: Mus musculus (translated from human by orthology)
Identifier: Q80T19
Protein name: Hepcidin-2

Regulation collected from pathway and interaction resources:
Signalling regulators without a cited paper, each inhibits Hamp2: Epo, Hjv, Twsg1 [Wang]
Signalling regulators without a cited paper, each activates Hamp2: Ifng, Il6, Smad4, Tf [Wang]
Cebpa (CCAAT/enhancer-binding protein alpha) induces transcription of Hamp2 [ExTRI, GOA, NTNU.Curated, PAZAR, SIGNOR, TRRUST, DoRothEA confidence A; PMID 12183449, 16946298, 18326822, 18671304]
Smad4 (SMAD family member 4) induces transcription of Hamp2 [ExTRI, GEREDB, KEGG-MEDICUS, NTNU.Curated; PMID 16330325, 17187402]
Usf2 (Upstream stimulatory factor 2) induces transcription of Hamp2 [ExTRI, GEREDB, NTNU.Curated; PMID 16629180, 18970934]
Gata4 (Transcription factor GATA-4) induces transcription of Hamp2 [ExTRI, SIGNOR, TRRUST, DoRothEA confidence D; PMID 21609320]
Smad7 (SMAD family member 7) represses transcription of Hamp2 [ExTRI, GEREDB, NTNU.Curated; PMID 20040761]
Tp53 (Cellular tumor antigen p53) induces transcription of Hamp2 [ExTRI, HTRI, HTRIdb, DoRothEA confidence D; PMID 17593032]